A KEGG organism pathway
Organism: Acidaminobacterium chupaoyuni (Prokaryotes > Bacteria > Clostridia > Acidaminobacterium)
Projected from a reference pathway through KEGG orthologs, so not all of it need apply to this organism.
Only part of this genome's gene assignments is listed here.

## Reactions
* Pantetheine 4'-phosphate <=> Dephospho-CoA. Dephospho-CoA + H2O <=> Pantetheine 4'-phosphate + AMP (R03036, EC 3.6.1.9). Catalysed by nucleoside triphosphate diphosphatase: mazG (ACJA3I_05570).

Name of this pathway: Pantothenate and CoA biosynthesis - Acidaminobacterium chupaoyuni
KEGG pathway achy00770
Class: Metabolism > Metabolism of cofactors and vitamins
